Ubiquinone biosynthesis in Thalassospira mesophila

Class: Cofactor biosynthesis. Proteins placed by automatic annotation (unreviewed entries).

Member: 4-hydroxybenzoate polyprenyltransferase (EC 2.5.1.39). Genes: ubiA (TMES_06310, A0A1Y2L329)
  all-trans-octaprenyl diphosphate + 4-hydroxybenzoate = 4-hydroxy-3-(all-trans-octaprenyl)benzoate + diphosphate [RHEA:27782]
Member: 2-methoxy-6-polyprenyl-1,4-benzoquinol methylase (EC 2.1.1.201); demethylmenaquinone methyltransferase (EC 2.1.1.163). Genes: ubiE (TMES_16515, A0A1Y2KY87)
  a 2-methoxy-6-(all-trans-polyprenyl)benzene-1,4-diol + S-adenosyl-L-methionine = a 5-methoxy-2-methyl-3-(all-trans-polyprenyl)benzene-1,4-diol + S-adenosyl-L-homocysteine + H(+) [RHEA:28286]
  a 2-demethylmenaquinol + S-adenosyl-L-methionine = a menaquinol + S-adenosyl-L-homocysteine + H(+) [RHEA:42640]
Member: 3-demethylubiquinol 3-O-methyltransferase (EC 2.1.1.64); 2-polyprenyl-6-hydroxyphenol methylase (EC 2.1.1.222). Genes: ubiG (TMES_10390, A0A1Y2L274)
  a 3-demethylubiquinol + S-adenosyl-L-methionine = a ubiquinol + S-adenosyl-L-homocysteine + H(+) [RHEA:44380]
  a 3-(all-trans-polyprenyl)benzene-1,2-diol + S-adenosyl-L-methionine = a 2-methoxy-6-(all-trans-polyprenyl)phenol + S-adenosyl-L-homocysteine + H(+) [RHEA:31411]
Other members. Genes: ubiV (TMES_18540, A0A1Y2KW79), ubiU (TMES_18545, A0A1Y2KWW0), TMES_16520 (A0A1Y2KXE4), TMES_08380 (A0A1Y2L3C4), TMES_02235 (A0A1Y2L4J3)
